# Enzyme classification (part 2 of 2)

Organism: Lactuca sativa
Source: MapMan bin assignment (PLAZA 5.0)

Enzyme classification > EC_2 transferases, continued:
Lsat_1_v5_gn_7_82381, Lsat_1_v5_gn_2_71120, Lsat_1_v5_gn_4_84421, Lsat_1_v5_gn_0_14841, Lsat_1_v5_gn_1_89060, Lsat_1_v5_gn_1_88221, Lsat_1_v5_gn_1_90981, Lsat_1_v5_gn_8_2701, Lsat_1_v5_gn_1_42621, Lsat_1_v5_gn_1_83041, Lsat_1_v5_gn_6_116861, Lsat_1_v5_gn_5_55700, Lsat_1_v5_gn_4_154500, Lsat_1_v5_gn_6_94601, Lsat_1_v5_gn_2_70260, Lsat_1_v5_gn_6_99040, Lsat_1_v5_gn_7_31301, Lsat_1_v5_gn_5_32041, Lsat_1_v5_gn_6_57320, Lsat_1_v5_gn_1_52561, Lsat_1_v5_gn_0_19100, Lsat_1_v5_gn_3_62461, Lsat_1_v5_gn_3_98381, Lsat_1_v5_gn_9_95221, Lsat_1_v5_gn_9_62601,
Lsat_1_v5_gn_9_30861, Lsat_1_v5_gn_2_46120, Lsat_1_v5_gn_2_49081, Lsat_1_v5_gn_2_116741, Lsat_1_v5_gn_2_119880, Lsat_1_v5_gn_6_28760, Lsat_1_v5_gn_7_18841, Lsat_1_v5_gn_1_42601, Lsat_1_v5_gn_2_116801, Lsat_1_v5_gn_5_57100, Lsat_1_v5_gn_9_55460, Lsat_1_v5_gn_5_45920, Lsat_1_v5_gn_3_83141, Lsat_1_v5_gn_3_109341, Lsat_1_v5_gn_3_60101, Lsat_1_v5_gn_8_102981, Lsat_1_v5_gn_5_65380, Lsat_1_v5_gn_1_122600, Lsat_1_v5_gn_2_67900, Lsat_1_v5_gn_3_47880, Lsat_1_v5_gn_1_86441, Lsat_1_v5_gn_9_16980, Lsat_1_v5_gn_5_152721, Lsat_1_v5_gn_2_63860, Lsat_1_v5_gn_8_142361,
Lsat_1_v5_gn_3_60480, Lsat_1_v5_gn_6_52600, Lsat_1_v5_gn_0_26101, Lsat_1_v5_gn_7_83821, Lsat_1_v5_gn_5_63420, Lsat_1_v5_gn_9_122720, Lsat_1_v5_gn_1_68181, Lsat_1_v5_gn_4_57641, Lsat_1_v5_gn_0_36540, Lsat_1_v5_gn_6_75541, Lsat_1_v5_gn_2_113421, Lsat_1_v5_gn_5_57381, Lsat_1_v5_gn_5_29901, Lsat_1_v5_gn_3_119381, Lsat_1_v5_gn_6_74900, Lsat_1_v5_gn_2_37141, Lsat_1_v5_gn_1_101201, Lsat_1_v5_gn_3_64900, Lsat_1_v5_gn_8_61940, Lsat_1_v5_gn_6_98960, Lsat_1_v5_gn_8_35060, Lsat_1_v5_gn_3_95200, Lsat_1_v5_gn_1_120200, Lsat_1_v5_gn_4_157281, Lsat_1_v5_gn_6_25901,
Lsat_1_v5_gn_1_52881, Lsat_1_v5_gn_3_25621, Lsat_1_v5_gn_7_81641, Lsat_1_v5_gn_1_15221, Lsat_1_v5_gn_5_146100, Lsat_1_v5_gn_4_116441, Lsat_1_v5_gn_1_99500, Lsat_1_v5_gn_7_10781, Lsat_1_v5_gn_4_37741, Lsat_1_v5_gn_7_106760, Lsat_1_v5_gn_2_46060, Lsat_1_v5_gn_3_64960, Lsat_1_v5_gn_6_74581, Lsat_1_v5_gn_5_72180, Lsat_1_v5_gn_2_24900, Lsat_1_v5_gn_6_82321, Lsat_1_v5_gn_6_111660, Lsat_1_v5_gn_8_122140, Lsat_1_v5_gn_6_61260, Lsat_1_v5_gn_4_130341, Lsat_1_v5_gn_8_67381, Lsat_1_v5_gn_5_58101, Lsat_1_v5_gn_6_73701, Lsat_1_v5_gn_6_28821, Lsat_1_v5_gn_3_38200,
Lsat_1_v5_gn_7_56801, Lsat_1_v5_gn_9_26040, Lsat_1_v5_gn_1_125361, Lsat_1_v5_gn_2_120441, Lsat_1_v5_gn_3_66961, Lsat_1_v5_gn_6_3400, Lsat_1_v5_gn_1_88361, Lsat_1_v5_gn_5_160881, Lsat_1_v5_gn_1_89641, Lsat_1_v5_gn_6_73661, Lsat_1_v5_gn_5_80580, Lsat_1_v5_gn_1_86480, Lsat_1_v5_gn_6_2461, Lsat_1_v5_gn_9_112700, Lsat_1_v5_gn_8_14420, Lsat_1_v5_gn_1_82200, Lsat_1_v5_gn_2_21840, Lsat_1_v5_gn_4_135701, Lsat_1_v5_gn_9_112641, Lsat_1_v5_gn_4_107641, Lsat_1_v5_gn_8_102380, Lsat_1_v5_gn_5_160240, Lsat_1_v5_gn_0_1400, Lsat_1_v5_gn_2_4121, Lsat_1_v5_gn_7_74701,
Lsat_1_v5_gn_8_35781, Lsat_1_v5_gn_9_99580, Lsat_1_v5_gn_5_160220, Lsat_1_v5_gn_2_46661, Lsat_1_v5_gn_4_3121, Lsat_1_v5_gn_4_46940, Lsat_1_v5_gn_9_6940, Lsat_1_v5_gn_2_13421, Lsat_1_v5_gn_2_92320, Lsat_1_v5_gn_2_70080, Lsat_1_v5_gn_4_46800, Lsat_1_v5_gn_6_73721, Lsat_1_v5_gn_4_114080, Lsat_1_v5_gn_1_90161, Lsat_1_v5_gn_8_142120, Lsat_1_v5_gn_3_41160, Lsat_1_v5_gn_4_42380, Lsat_1_v5_gn_3_51680, Lsat_1_v5_gn_6_114421, Lsat_1_v5_gn_9_45961, Lsat_1_v5_gn_7_63100, Lsat_1_v5_gn_2_82441, Lsat_1_v5_gn_2_57821, Lsat_1_v5_gn_8_53881, Lsat_1_v5_gn_5_144400,
Lsat_1_v5_gn_2_29880, Lsat_1_v5_gn_9_30241, Lsat_1_v5_gn_9_13181, Lsat_1_v5_gn_8_63761, Lsat_1_v5_gn_8_80821, Lsat_1_v5_gn_1_3360, Lsat_1_v5_gn_6_94641, Lsat_1_v5_gn_7_46860, Lsat_1_v5_gn_8_160401, Lsat_1_v5_gn_1_87900, Lsat_1_v5_gn_3_28920, Lsat_1_v5_gn_7_44381, Lsat_1_v5_gn_0_14861, Lsat_1_v5_gn_6_109900, Lsat_1_v5_gn_8_6181, Lsat_1_v5_gn_4_13581, Lsat_1_v5_gn_3_16260, Lsat_1_v5_gn_0_46500, Lsat_1_v5_gn_5_188121, Lsat_1_v5_gn_1_84420, Lsat_1_v5_gn_7_54320, Lsat_1_v5_gn_8_42460, Lsat_1_v5_gn_7_82740, Lsat_1_v5_gn_6_28861, Lsat_1_v5_gn_2_61861,
Lsat_1_v5_gn_2_5301, Lsat_1_v5_gn_1_90561, Lsat_1_v5_gn_0_46180, Lsat_1_v5_gn_6_116920, Lsat_1_v5_gn_2_51180, Lsat_1_v5_gn_6_39540, Lsat_1_v5_gn_2_83360, Lsat_1_v5_gn_4_48100, Lsat_1_v5_gn_4_131881, Lsat_1_v5_gn_1_21761, Lsat_1_v5_gn_5_101101, Lsat_1_v5_gn_4_114261, Lsat_1_v5_gn_4_77800, Lsat_1_v5_gn_4_116280, Lsat_1_v5_gn_3_130540, Lsat_1_v5_gn_5_54160, Lsat_1_v5_gn_2_45340, Lsat_1_v5_gn_4_169901, Lsat_1_v5_gn_5_58120, Lsat_1_v5_gn_2_57001, Lsat_1_v5_gn_7_78500, Lsat_1_v5_gn_5_55040, Lsat_1_v5_gn_5_110980, Lsat_1_v5_gn_1_65520, Lsat_1_v5_gn_6_49040,
Lsat_1_v5_gn_8_139241, Lsat_1_v5_gn_6_21561, Lsat_1_v5_gn_1_86381, Lsat_1_v5_gn_2_68121, Lsat_1_v5_gn_4_154380, Lsat_1_v5_gn_1_20740, Lsat_1_v5_gn_5_142161, Lsat_1_v5_gn_9_13201, Lsat_1_v5_gn_6_114381, Lsat_1_v5_gn_5_63520, Lsat_1_v5_gn_1_82620, Lsat_1_v5_gn_8_45520, Lsat_1_v5_gn_2_68100, Lsat_1_v5_gn_9_81040, Lsat_1_v5_gn_6_75521, Lsat_1_v5_gn_8_155401, Lsat_1_v5_gn_6_111680, Lsat_1_v5_gn_1_47320, Lsat_1_v5_gn_8_46420, Lsat_1_v5_gn_5_26801, Lsat_1_v5_gn_1_101420, Lsat_1_v5_gn_2_67580, Lsat_1_v5_gn_1_52941, Lsat_1_v5_gn_3_66581, Lsat_1_v5_gn_8_68960,
Lsat_1_v5_gn_5_63500, Lsat_1_v5_gn_9_24940, Lsat_1_v5_gn_2_71360, Lsat_1_v5_gn_8_14400, Lsat_1_v5_gn_8_159861, Lsat_1_v5_gn_4_122441, Lsat_1_v5_gn_7_97380, Lsat_1_v5_gn_4_10380, Lsat_1_v5_gn_7_81581, Lsat_1_v5_gn_2_134080, Lsat_1_v5_gn_2_130960, Lsat_1_v5_gn_5_32021, Lsat_1_v5_gn_5_57481, Lsat_1_v5_gn_8_56461, Lsat_1_v5_gn_3_119861, Lsat_1_v5_gn_2_70140, Lsat_1_v5_gn_9_112660, Lsat_1_v5_gn_7_78961, Lsat_1_v5_gn_8_142560, Lsat_1_v5_gn_7_44460, Lsat_1_v5_gn_2_10080, Lsat_1_v5_gn_1_25740, Lsat_1_v5_gn_1_50700, Lsat_1_v5_gn_1_92401, Lsat_1_v5_gn_9_80320,
Lsat_1_v5_gn_1_71541, Lsat_1_v5_gn_1_25540, Lsat_1_v5_gn_5_155220, Lsat_1_v5_gn_1_70260, Lsat_1_v5_gn_1_3740, Lsat_1_v5_gn_9_115301, Lsat_1_v5_gn_5_62501, Lsat_1_v5_gn_2_44160, Lsat_1_v5_gn_8_67301, Lsat_1_v5_gn_9_13241, Lsat_1_v5_gn_9_17340, Lsat_1_v5_gn_2_44460, Lsat_1_v5_gn_2_120501, Lsat_1_v5_gn_2_5341, Lsat_1_v5_gn_8_19841, Lsat_1_v5_gn_3_120181, Lsat_1_v5_gn_3_60320, Lsat_1_v5_gn_6_17060, Lsat_1_v5_gn_7_9741, Lsat_1_v5_gn_4_113860, Lsat_1_v5_gn_5_62941, Lsat_1_v5_gn_9_56880, Lsat_1_v5_gn_3_62321, Lsat_1_v5_gn_4_25840, Lsat_1_v5_gn_5_62981,
Lsat_1_v5_gn_6_80420, Lsat_1_v5_gn_2_113321, Lsat_1_v5_gn_4_165020, Lsat_1_v5_gn_4_26720, Lsat_1_v5_gn_2_79121, Lsat_1_v5_gn_5_67961, Lsat_1_v5_gn_6_28660, Lsat_1_v5_gn_1_20100, Lsat_1_v5_gn_5_36721, Lsat_1_v5_gn_4_86561, Lsat_1_v5_gn_2_111381, Lsat_1_v5_gn_1_66741, Lsat_1_v5_gn_2_41960, Lsat_1_v5_gn_1_88381, Lsat_1_v5_gn_1_52921, Lsat_1_v5_gn_2_44360, Lsat_1_v5_gn_6_74981, Lsat_1_v5_gn_8_144720, Lsat_1_v5_gn_1_42540, Lsat_1_v5_gn_5_49420, Lsat_1_v5_gn_8_142700, Lsat_1_v5_gn_1_41360, Lsat_1_v5_gn_1_42841, Lsat_1_v5_gn_7_100380, Lsat_1_v5_gn_8_131420,
Lsat_1_v5_gn_5_52101, Lsat_1_v5_gn_5_39200, Lsat_1_v5_gn_8_86100, Lsat_1_v5_gn_4_167121, Lsat_1_v5_gn_4_22721, Lsat_1_v5_gn_1_82120, Lsat_1_v5_gn_3_131120, Lsat_1_v5_gn_1_89721, Lsat_1_v5_gn_3_108620, Lsat_1_v5_gn_2_39521, Lsat_1_v5_gn_2_119980, Lsat_1_v5_gn_4_113681, Lsat_1_v5_gn_3_97661, Lsat_1_v5_gn_1_52500, Lsat_1_v5_gn_2_35801, Lsat_1_v5_gn_5_54140, Lsat_1_v5_gn_2_46701, Lsat_1_v5_gn_7_86481, Lsat_1_v5_gn_3_109201, Lsat_1_v5_gn_7_62740, Lsat_1_v5_gn_4_113980, Lsat_1_v5_gn_3_98541, Lsat_1_v5_gn_5_53400, Lsat_1_v5_gn_8_67261, Lsat_1_v5_gn_0_21600,
Lsat_1_v5_gn_5_50580, Lsat_1_v5_gn_4_155940, Lsat_1_v5_gn_1_85160, Lsat_1_v5_gn_3_56201, Lsat_1_v5_gn_9_40541, Lsat_1_v5_gn_7_4140, Lsat_1_v5_gn_9_12380, Lsat_1_v5_gn_0_45160, Lsat_1_v5_gn_4_154360, Lsat_1_v5_gn_1_68080, Lsat_1_v5_gn_9_107281, Lsat_1_v5_gn_8_138001, Lsat_1_v5_gn_7_18141, Lsat_1_v5_gn_5_54521, Lsat_1_v5_gn_2_39840, Lsat_1_v5_gn_9_125121, Lsat_1_v5_gn_4_114281, Lsat_1_v5_gn_2_79040, Lsat_1_v5_gn_9_117181, Lsat_1_v5_gn_2_19180, Lsat_1_v5_gn_6_40740, Lsat_1_v5_gn_6_99000, Lsat_1_v5_gn_2_83900, Lsat_1_v5_gn_5_42581, Lsat_1_v5_gn_3_60700,
Lsat_1_v5_gn_1_82220, Lsat_1_v5_gn_6_96120, Lsat_1_v5_gn_5_93661, Lsat_1_v5_gn_2_60281, Lsat_1_v5_gn_9_68140, Lsat_1_v5_gn_9_33741, Lsat_1_v5_gn_2_5401, Lsat_1_v5_gn_9_65501, Lsat_1_v5_gn_9_26760, Lsat_1_v5_gn_3_1741, Lsat_1_v5_gn_4_164340, Lsat_1_v5_gn_8_47061, Lsat_1_v5_gn_4_122780, Lsat_1_v5_gn_5_49660, Lsat_1_v5_gn_6_77341, Lsat_1_v5_gn_5_32061, Lsat_1_v5_gn_2_57721, Lsat_1_v5_gn_3_33561, Lsat_1_v5_gn_8_4800, Lsat_1_v5_gn_1_85960, Lsat_1_v5_gn_3_60400, Lsat_1_v5_gn_0_23101, Lsat_1_v5_gn_4_113900, Lsat_1_v5_gn_6_94680, Lsat_1_v5_gn_2_46521,
Lsat_1_v5_gn_5_53781, Lsat_1_v5_gn_5_61960, Lsat_1_v5_gn_1_82180, Lsat_1_v5_gn_8_98841, Lsat_1_v5_gn_3_40600, Lsat_1_v5_gn_8_131821, Lsat_1_v5_gn_5_168241, Lsat_1_v5_gn_8_75581, Lsat_1_v5_gn_4_112601, Lsat_1_v5_gn_4_134761, Lsat_1_v5_gn_5_61420, Lsat_1_v5_gn_1_100761, Lsat_1_v5_gn_3_49640, Lsat_1_v5_gn_5_160900, Lsat_1_v5_gn_3_85321, Lsat_1_v5_gn_4_167181, Lsat_1_v5_gn_8_14480, Lsat_1_v5_gn_2_119460, Lsat_1_v5_gn_1_26721, Lsat_1_v5_gn_3_83081, Lsat_1_v5_gn_2_5381, Lsat_1_v5_gn_3_56241, Lsat_1_v5_gn_5_121160, Lsat_1_v5_gn_8_26601, Lsat_1_v5_gn_2_39501,
Lsat_1_v5_gn_1_20880, Lsat_1_v5_gn_6_12100, Lsat_1_v5_gn_6_28801, Lsat_1_v5_gn_0_360, Lsat_1_v5_gn_6_28941, Lsat_1_v5_gn_7_18081, Lsat_1_v5_gn_8_67401, Lsat_1_v5_gn_2_8581, Lsat_1_v5_gn_9_36640, Lsat_1_v5_gn_5_139521, Lsat_1_v5_gn_3_38861, Lsat_1_v5_gn_3_46740, Lsat_1_v5_gn_4_42600, Lsat_1_v5_gn_4_116421, Lsat_1_v5_gn_6_111720, Lsat_1_v5_gn_7_21980, Lsat_1_v5_gn_5_147020, Lsat_1_v5_gn_2_60220, Lsat_1_v5_gn_3_82641, Lsat_1_v5_gn_4_159341, Lsat_1_v5_gn_4_116580, Lsat_1_v5_gn_7_56941, Lsat_1_v5_gn_3_119740, Lsat_1_v5_gn_5_63740, Lsat_1_v5_gn_1_70200,
Lsat_1_v5_gn_1_52540, Lsat_1_v5_gn_1_3821, Lsat_1_v5_gn_2_92340, Lsat_1_v5_gn_5_25881, Lsat_1_v5_gn_5_29260, Lsat_1_v5_gn_4_97140, Lsat_1_v5_gn_8_120080, Lsat_1_v5_gn_1_95920, Lsat_1_v5_gn_8_101860, Lsat_1_v5_gn_1_88661, Lsat_1_v5_gn_4_23700, Lsat_1_v5_gn_2_79161, Lsat_1_v5_gn_5_85801, Lsat_1_v5_gn_3_134920, Lsat_1_v5_gn_4_64821, Lsat_1_v5_gn_6_99080, Lsat_1_v5_gn_1_89581, Lsat_1_v5_gn_2_94721, Lsat_1_v5_gn_5_58161, Lsat_1_v5_gn_5_73841, Lsat_1_v5_gn_5_115020, Lsat_1_v5_gn_5_49081, Lsat_1_v5_gn_5_32681, Lsat_1_v5_gn_7_106820, Lsat_1_v5_gn_9_85500,
Lsat_1_v5_gn_3_63860, Lsat_1_v5_gn_6_117020, Lsat_1_v5_gn_0_1360, Lsat_1_v5_gn_6_73621, Lsat_1_v5_gn_1_82140, Lsat_1_v5_gn_6_99120, Lsat_1_v5_gn_7_55041, Lsat_1_v5_gn_1_25561, Lsat_1_v5_gn_4_129720, Lsat_1_v5_gn_8_107560, Lsat_1_v5_gn_1_88981, Lsat_1_v5_gn_6_94581, Lsat_1_v5_gn_1_88321, Lsat_1_v5_gn_5_115000, Lsat_1_v5_gn_1_115581, Lsat_1_v5_gn_0_46640, Lsat_1_v5_gn_1_110780, Lsat_1_v5_gn_1_93661, Lsat_1_v5_gn_0_19021, Lsat_1_v5_gn_4_171580, Lsat_1_v5_gn_6_112481, Lsat_1_v5_gn_3_33400, Lsat_1_v5_gn_5_115100, Lsat_1_v5_gn_6_78320, Lsat_1_v5_gn_9_12221,
Lsat_1_v5_gn_4_165000, Lsat_1_v5_gn_7_57320, Lsat_1_v5_gn_5_42501, Lsat_1_v5_gn_3_42661, Lsat_1_v5_gn_4_86521, Lsat_1_v5_gn_5_32641, Lsat_1_v5_gn_1_117340, Lsat_1_v5_gn_7_44540, Lsat_1_v5_gn_1_45540, Lsat_1_v5_gn_6_31441, Lsat_1_v5_gn_1_52580, Lsat_1_v5_gn_6_28141, Lsat_1_v5_gn_9_120221, Lsat_1_v5_gn_9_117680, Lsat_1_v5_gn_2_46860, Lsat_1_v5_gn_5_48961, Lsat_1_v5_gn_2_79081, Lsat_1_v5_gn_1_69381, Lsat_1_v5_gn_3_61560, Lsat_1_v5_gn_8_48940, Lsat_1_v5_gn_1_86800, Lsat_1_v5_gn_0_6241, Lsat_1_v5_gn_9_115881, Lsat_1_v5_gn_1_40080, Lsat_1_v5_gn_5_113800,
Lsat_1_v5_gn_3_118880, Lsat_1_v5_gn_7_81540, Lsat_1_v5_gn_7_10741, Lsat_1_v5_gn_5_116201, Lsat_1_v5_gn_0_10920, Lsat_1_v5_gn_8_54580, Lsat_1_v5_gn_9_120080, Lsat_1_v5_gn_8_126061, Lsat_1_v5_gn_6_104880, Lsat_1_v5_gn_7_83841, Lsat_1_v5_gn_1_86061, Lsat_1_v5_gn_3_108740, Lsat_1_v5_gn_4_58741, Lsat_1_v5_gn_2_95760, Lsat_1_v5_gn_6_20801, Lsat_1_v5_gn_3_119700, Lsat_1_v5_gn_3_139781, Lsat_1_v5_gn_0_12080, Lsat_1_v5_gn_1_73121, Lsat_1_v5_gn_7_81601, Lsat_1_v5_gn_5_63761, Lsat_1_v5_gn_1_37941, Lsat_1_v5_gn_1_44000, Lsat_1_v5_gn_2_66480, Lsat_1_v5_gn_8_73260,
Lsat_1_v5_gn_1_89661, Lsat_1_v5_gn_6_39320, Lsat_1_v5_gn_2_119861, Lsat_1_v5_gn_6_67061, Lsat_1_v5_gn_1_122620, Lsat_1_v5_gn_2_17201, Lsat_1_v5_gn_6_77381, Lsat_1_v5_gn_9_13221, Lsat_1_v5_gn_8_19781, Lsat_1_v5_gn_1_85181, Lsat_1_v5_gn_8_9201, Lsat_1_v5_gn_5_32001, Lsat_1_v5_gn_4_26000, Lsat_1_v5_gn_6_13761, Lsat_1_v5_gn_4_39140, Lsat_1_v5_gn_3_119721, Lsat_1_v5_gn_3_74061, Lsat_1_v5_gn_2_108880, Lsat_1_v5_gn_8_45681, Lsat_1_v5_gn_6_28061, Lsat_1_v5_gn_3_21200, Lsat_1_v5_gn_2_119420, Lsat_1_v5_gn_3_119900, Lsat_1_v5_gn_5_54260, Lsat_1_v5_gn_5_54000,
Lsat_1_v5_gn_8_142640, Lsat_1_v5_gn_3_55680, Lsat_1_v5_gn_1_113320, Lsat_1_v5_gn_4_114161, Lsat_1_v5_gn_5_144460, Lsat_1_v5_gn_6_92141, Lsat_1_v5_gn_1_98861, Lsat_1_v5_gn_1_42520, Lsat_1_v5_gn_4_171601, Lsat_1_v5_gn_4_100800, Lsat_1_v5_gn_2_46080, Lsat_1_v5_gn_5_60180, Lsat_1_v5_gn_3_61620, Lsat_1_v5_gn_4_6701, Lsat_1_v5_gn_0_16120, Lsat_1_v5_gn_5_63781, Lsat_1_v5_gn_3_28600, Lsat_1_v5_gn_2_62481, Lsat_1_v5_gn_8_125161, Lsat_1_v5_gn_4_130401, Lsat_1_v5_gn_7_56580, Lsat_1_v5_gn_2_119780, Lsat_1_v5_gn_6_63460, Lsat_1_v5_gn_2_5241, Lsat_1_v5_gn_5_128461,
Lsat_1_v5_gn_5_168261, Lsat_1_v5_gn_4_97080, Lsat_1_v5_gn_7_2400, Lsat_1_v5_gn_2_46681, Lsat_1_v5_gn_9_12461, Lsat_1_v5_gn_3_119441, Lsat_1_v5_gn_3_97880, Lsat_1_v5_gn_7_94961, Lsat_1_v5_gn_8_801, Lsat_1_v5_gn_1_52520, Lsat_1_v5_gn_5_84120, Lsat_1_v5_gn_6_104541, Lsat_1_v5_gn_5_31200, Lsat_1_v5_gn_2_57021, Lsat_1_v5_gn_3_70120, Lsat_1_v5_gn_6_75140, Lsat_1_v5_gn_4_149540, Lsat_1_v5_gn_8_122120, Lsat_1_v5_gn_2_44321, Lsat_1_v5_gn_1_90341, Lsat_1_v5_gn_3_26140, Lsat_1_v5_gn_2_119480, Lsat_1_v5_gn_8_102701, Lsat_1_v5_gn_8_34920, Lsat_1_v5_gn_1_95860,
Lsat_1_v5_gn_3_83900, Lsat_1_v5_gn_7_56180, Lsat_1_v5_gn_7_106941, Lsat_1_v5_gn_6_110001, Lsat_1_v5_gn_3_63240, Lsat_1_v5_gn_4_54580, Lsat_1_v5_gn_4_18640, Lsat_1_v5_gn_7_56781, Lsat_1_v5_gn_7_106800, Lsat_1_v5_gn_3_42300, Lsat_1_v5_gn_3_118940, Lsat_1_v5_gn_5_73321, Lsat_1_v5_gn_2_133400, Lsat_1_v5_gn_9_26860, Lsat_1_v5_gn_8_131480, Lsat_1_v5_gn_3_62301, Lsat_1_v5_gn_0_44301, Lsat_1_v5_gn_4_122821, Lsat_1_v5_gn_0_20400, Lsat_1_v5_gn_4_130441, Lsat_1_v5_gn_2_79261, Lsat_1_v5_gn_3_61580, Lsat_1_v5_gn_2_125021, Lsat_1_v5_gn_2_46001, Lsat_1_v5_gn_5_61840,
Lsat_1_v5_gn_7_38701, Lsat_1_v5_gn_6_74680, Lsat_1_v5_gn_1_42701, Lsat_1_v5_gn_8_65360

Enzyme classification > EC_3 hydrolases (272):
Lsat_1_v5_gn_9_1120, Lsat_1_v5_gn_5_50301, Lsat_1_v5_gn_5_85041, Lsat_1_v5_gn_2_103921, Lsat_1_v5_gn_4_23800, Lsat_1_v5_gn_5_4220, Lsat_1_v5_gn_8_47601, Lsat_1_v5_gn_1_28661, Lsat_1_v5_gn_3_131720, Lsat_1_v5_gn_8_28580, Lsat_1_v5_gn_3_7981, Lsat_1_v5_gn_5_116061, Lsat_1_v5_gn_9_60901, Lsat_1_v5_gn_1_49441, Lsat_1_v5_gn_2_99761, Lsat_1_v5_gn_3_79360, Lsat_1_v5_gn_4_15881, Lsat_1_v5_gn_6_114640, Lsat_1_v5_gn_1_44940, Lsat_1_v5_gn_4_75681, Lsat_1_v5_gn_6_118221, Lsat_1_v5_gn_9_23900, Lsat_1_v5_gn_8_72380, Lsat_1_v5_gn_4_36480, Lsat_1_v5_gn_2_62881,
Lsat_1_v5_gn_1_74120, Lsat_1_v5_gn_0_4860, Lsat_1_v5_gn_1_40661, Lsat_1_v5_gn_8_82180, Lsat_1_v5_gn_3_75160, Lsat_1_v5_gn_1_76700, Lsat_1_v5_gn_6_44060, Lsat_1_v5_gn_7_57121, Lsat_1_v5_gn_1_124800, Lsat_1_v5_gn_9_93180, Lsat_1_v5_gn_4_61161, Lsat_1_v5_gn_1_106381, Lsat_1_v5_gn_3_69121, Lsat_1_v5_gn_7_43420, Lsat_1_v5_gn_9_97361, Lsat_1_v5_gn_3_135860, Lsat_1_v5_gn_9_59740, Lsat_1_v5_gn_3_132480, Lsat_1_v5_gn_4_111480, Lsat_1_v5_gn_5_124440, Lsat_1_v5_gn_3_45381, Lsat_1_v5_gn_2_6921, Lsat_1_v5_gn_4_26581, Lsat_1_v5_gn_5_83661, Lsat_1_v5_gn_5_115440,
Lsat_1_v5_gn_1_40460, Lsat_1_v5_gn_8_69741, Lsat_1_v5_gn_3_98221, Lsat_1_v5_gn_3_101000, Lsat_1_v5_gn_8_139980, Lsat_1_v5_gn_5_154820, Lsat_1_v5_gn_3_131760, Lsat_1_v5_gn_4_29761, Lsat_1_v5_gn_6_49701, Lsat_1_v5_gn_6_8401, Lsat_1_v5_gn_1_22400, Lsat_1_v5_gn_6_38581, Lsat_1_v5_gn_9_31660, Lsat_1_v5_gn_5_58841, Lsat_1_v5_gn_3_46781, Lsat_1_v5_gn_2_56941, Lsat_1_v5_gn_6_32601, Lsat_1_v5_gn_3_52301, Lsat_1_v5_gn_6_38840, Lsat_1_v5_gn_2_120421, Lsat_1_v5_gn_2_103761, Lsat_1_v5_gn_1_127960, Lsat_1_v5_gn_7_42140, Lsat_1_v5_gn_4_143760, Lsat_1_v5_gn_4_150741,
Lsat_1_v5_gn_1_76820, Lsat_1_v5_gn_1_28700, Lsat_1_v5_gn_3_23561, Lsat_1_v5_gn_1_103221, Lsat_1_v5_gn_1_117841, Lsat_1_v5_gn_3_130181, Lsat_1_v5_gn_1_49341, Lsat_1_v5_gn_8_164660, Lsat_1_v5_gn_1_77780, Lsat_1_v5_gn_7_39521, Lsat_1_v5_gn_3_72480, Lsat_1_v5_gn_7_24101, Lsat_1_v5_gn_8_58900, Lsat_1_v5_gn_5_33680, Lsat_1_v5_gn_9_65581, Lsat_1_v5_gn_9_5601, Lsat_1_v5_gn_1_124620, Lsat_1_v5_gn_8_156200, Lsat_1_v5_gn_4_140680, Lsat_1_v5_gn_4_64221, Lsat_1_v5_gn_3_131740, Lsat_1_v5_gn_9_59640, Lsat_1_v5_gn_5_138801, Lsat_1_v5_gn_4_28280, Lsat_1_v5_gn_5_174460,
Lsat_1_v5_gn_0_32500, Lsat_1_v5_gn_2_76500, Lsat_1_v5_gn_4_59200, Lsat_1_v5_gn_5_132201, Lsat_1_v5_gn_2_22640, Lsat_1_v5_gn_7_107800, Lsat_1_v5_gn_9_105680, Lsat_1_v5_gn_7_42401, Lsat_1_v5_gn_6_25081, Lsat_1_v5_gn_0_37201, Lsat_1_v5_gn_1_40420, Lsat_1_v5_gn_8_155280, Lsat_1_v5_gn_8_15560, Lsat_1_v5_gn_4_79260, Lsat_1_v5_gn_5_100220, Lsat_1_v5_gn_8_28160, Lsat_1_v5_gn_5_70600, Lsat_1_v5_gn_6_4741, Lsat_1_v5_gn_9_115760, Lsat_1_v5_gn_2_47701, Lsat_1_v5_gn_8_94761, Lsat_1_v5_gn_2_62741, Lsat_1_v5_gn_1_76640, Lsat_1_v5_gn_5_17401, Lsat_1_v5_gn_2_103821,
Lsat_1_v5_gn_8_6601, Lsat_1_v5_gn_8_161340, Lsat_1_v5_gn_9_23861, Lsat_1_v5_gn_2_119141, Lsat_1_v5_gn_9_86101, Lsat_1_v5_gn_8_98760, Lsat_1_v5_gn_3_35540, Lsat_1_v5_gn_1_20800, Lsat_1_v5_gn_6_22541, Lsat_1_v5_gn_3_120101, Lsat_1_v5_gn_2_103060, Lsat_1_v5_gn_4_186200, Lsat_1_v5_gn_2_110661, Lsat_1_v5_gn_9_16160, Lsat_1_v5_gn_1_16721, Lsat_1_v5_gn_6_22561, Lsat_1_v5_gn_3_10401, Lsat_1_v5_gn_5_172380, Lsat_1_v5_gn_8_27461, Lsat_1_v5_gn_5_84180, Lsat_1_v5_gn_0_16801, Lsat_1_v5_gn_5_95120, Lsat_1_v5_gn_9_61240, Lsat_1_v5_gn_6_39241, Lsat_1_v5_gn_4_60560,
Lsat_1_v5_gn_5_176741, Lsat_1_v5_gn_8_12920, Lsat_1_v5_gn_4_119120, Lsat_1_v5_gn_3_3641, Lsat_1_v5_gn_8_59300, Lsat_1_v5_gn_1_60300, Lsat_1_v5_gn_0_16701, Lsat_1_v5_gn_5_81800, Lsat_1_v5_gn_6_15761, Lsat_1_v5_gn_6_22481, Lsat_1_v5_gn_8_1461, Lsat_1_v5_gn_6_39361, Lsat_1_v5_gn_6_55080, Lsat_1_v5_gn_2_107701, Lsat_1_v5_gn_8_119401, Lsat_1_v5_gn_7_95821, Lsat_1_v5_gn_4_160880, Lsat_1_v5_gn_3_26201, Lsat_1_v5_gn_2_30661, Lsat_1_v5_gn_5_132000, Lsat_1_v5_gn_6_76801, Lsat_1_v5_gn_6_39301, Lsat_1_v5_gn_2_136400, Lsat_1_v5_gn_6_20940, Lsat_1_v5_gn_1_59520,
Lsat_1_v5_gn_7_115921, Lsat_1_v5_gn_8_63680, Lsat_1_v5_gn_1_17381, Lsat_1_v5_gn_5_67880, Lsat_1_v5_gn_7_45081, Lsat_1_v5_gn_2_129881, Lsat_1_v5_gn_7_65560, Lsat_1_v5_gn_6_50420, Lsat_1_v5_gn_3_13920, Lsat_1_v5_gn_5_139581, Lsat_1_v5_gn_3_133581, Lsat_1_v5_gn_1_49321, Lsat_1_v5_gn_4_15661, Lsat_1_v5_gn_4_5560, Lsat_1_v5_gn_4_90520, Lsat_1_v5_gn_5_123220, Lsat_1_v5_gn_9_65621, Lsat_1_v5_gn_3_74720, Lsat_1_v5_gn_8_63700, Lsat_1_v5_gn_1_59261, Lsat_1_v5_gn_9_23881, Lsat_1_v5_gn_6_12221, Lsat_1_v5_gn_4_57360, Lsat_1_v5_gn_1_70341, Lsat_1_v5_gn_8_85760,
Lsat_1_v5_gn_9_86081, Lsat_1_v5_gn_4_163640, Lsat_1_v5_gn_9_97200, Lsat_1_v5_gn_3_87140, Lsat_1_v5_gn_8_24621, Lsat_1_v5_gn_9_97741, Lsat_1_v5_gn_5_122881, Lsat_1_v5_gn_4_84580, Lsat_1_v5_gn_9_63241, Lsat_1_v5_gn_7_3721, Lsat_1_v5_gn_6_20920, Lsat_1_v5_gn_6_3800, Lsat_1_v5_gn_2_103841, Lsat_1_v5_gn_9_47660, Lsat_1_v5_gn_3_136061, Lsat_1_v5_gn_1_49241, Lsat_1_v5_gn_5_131300, Lsat_1_v5_gn_7_54661, Lsat_1_v5_gn_3_136240, Lsat_1_v5_gn_1_18701, Lsat_1_v5_gn_6_3881, Lsat_1_v5_gn_9_400, Lsat_1_v5_gn_4_24320, Lsat_1_v5_gn_2_49221, Lsat_1_v5_gn_5_142340,
Lsat_1_v5_gn_7_95661, Lsat_1_v5_gn_6_31901, Lsat_1_v5_gn_6_38361, Lsat_1_v5_gn_0_39301, Lsat_1_v5_gn_6_3840, Lsat_1_v5_gn_8_5441, Lsat_1_v5_gn_7_95741, Lsat_1_v5_gn_3_119040, Lsat_1_v5_gn_6_21020, Lsat_1_v5_gn_5_67821, Lsat_1_v5_gn_2_26300, Lsat_1_v5_gn_0_17861, Lsat_1_v5_gn_7_28260, Lsat_1_v5_gn_7_95160, Lsat_1_v5_gn_9_17941, Lsat_1_v5_gn_2_59461, Lsat_1_v5_gn_9_95921, Lsat_1_v5_gn_6_39221, Lsat_1_v5_gn_4_56261, Lsat_1_v5_gn_1_32521, Lsat_1_v5_gn_8_58360, Lsat_1_v5_gn_7_95681, Lsat_1_v5_gn_9_46621, Lsat_1_v5_gn_4_60540, Lsat_1_v5_gn_7_95080,
Lsat_1_v5_gn_5_99841, Lsat_1_v5_gn_9_15480, Lsat_1_v5_gn_7_95961, Lsat_1_v5_gn_7_43541, Lsat_1_v5_gn_5_21660, Lsat_1_v5_gn_6_114620, Lsat_1_v5_gn_3_126140, Lsat_1_v5_gn_3_90641, Lsat_1_v5_gn_4_150800, Lsat_1_v5_gn_0_45000, Lsat_1_v5_gn_6_73040, Lsat_1_v5_gn_2_127761, Lsat_1_v5_gn_5_177740, Lsat_1_v5_gn_4_57380, Lsat_1_v5_gn_7_105501, Lsat_1_v5_gn_4_133320, Lsat_1_v5_gn_9_91740, Lsat_1_v5_gn_5_67900, Lsat_1_v5_gn_3_360, Lsat_1_v5_gn_1_8900, Lsat_1_v5_gn_7_95781, Lsat_1_v5_gn_1_18880

Enzyme classification > EC_4 lyases (40):
Lsat_1_v5_gn_0_27721, Lsat_1_v5_gn_0_44201, Lsat_1_v5_gn_1_113160, Lsat_1_v5_gn_1_50300, Lsat_1_v5_gn_1_54920, Lsat_1_v5_gn_1_75161, Lsat_1_v5_gn_1_77841, Lsat_1_v5_gn_2_115560, Lsat_1_v5_gn_2_129481, Lsat_1_v5_gn_2_21500, Lsat_1_v5_gn_2_34301, Lsat_1_v5_gn_2_42720, Lsat_1_v5_gn_2_74501, Lsat_1_v5_gn_3_103720, Lsat_1_v5_gn_3_51381, Lsat_1_v5_gn_4_111541, Lsat_1_v5_gn_4_112740, Lsat_1_v5_gn_4_112780, Lsat_1_v5_gn_4_140160, Lsat_1_v5_gn_4_145200, Lsat_1_v5_gn_5_158440, Lsat_1_v5_gn_5_55381, Lsat_1_v5_gn_5_55441, Lsat_1_v5_gn_5_55461, Lsat_1_v5_gn_6_32941,
Lsat_1_v5_gn_6_33341, Lsat_1_v5_gn_6_33381, Lsat_1_v5_gn_6_58980, Lsat_1_v5_gn_6_8340, Lsat_1_v5_gn_7_17281, Lsat_1_v5_gn_7_29720, Lsat_1_v5_gn_8_115041, Lsat_1_v5_gn_8_115061, Lsat_1_v5_gn_8_139480, Lsat_1_v5_gn_8_142820, Lsat_1_v5_gn_8_142841, Lsat_1_v5_gn_8_143560, Lsat_1_v5_gn_8_61901, Lsat_1_v5_gn_8_85600, Lsat_1_v5_gn_9_52721

Enzyme classification > EC_5 isomerases (19):
- Lsat_1_v5_gn_2_23081
- Lsat_1_v5_gn_3_52920
- Lsat_1_v5_gn_3_60641
- Lsat_1_v5_gn_3_68441
- Lsat_1_v5_gn_4_36980
- Lsat_1_v5_gn_5_106881
- Lsat_1_v5_gn_6_56581
- Lsat_1_v5_gn_7_39120
- Lsat_1_v5_gn_7_47900
- Lsat_1_v5_gn_7_56840
- Lsat_1_v5_gn_7_71321
- Lsat_1_v5_gn_8_108400
- Lsat_1_v5_gn_8_144420
- Lsat_1_v5_gn_8_156881
- Lsat_1_v5_gn_8_161460
- Lsat_1_v5_gn_8_166900
- Lsat_1_v5_gn_8_66460
- Lsat_1_v5_gn_9_40081
- Lsat_1_v5_gn_9_52960

Enzyme classification > EC_6 ligases (13):
Lsat_1_v5_gn_0_3280, Lsat_1_v5_gn_1_100720, Lsat_1_v5_gn_1_45680, Lsat_1_v5_gn_2_68520, Lsat_1_v5_gn_3_139941, Lsat_1_v5_gn_5_119140, Lsat_1_v5_gn_5_130620, Lsat_1_v5_gn_5_76141, Lsat_1_v5_gn_6_12401, Lsat_1_v5_gn_6_84040, Lsat_1_v5_gn_7_60700, Lsat_1_v5_gn_9_2000, Lsat_1_v5_gn_9_81620

Identifier: 50
Child terms with annotated genes: Enzyme classification > EC_1 oxidoreductases (706); Enzyme classification > EC_2 transferases (929); Enzyme classification > EC_3 hydrolases (272); Enzyme classification > EC_4 lyases (40); Enzyme classification > EC_5 isomerases (19); Enzyme classification > EC_6 ligases (13)
